# Glycerolipid metabolism - Nonomuraea phyllanthi
KEGG pathway now00561
Organism: Nonomuraea phyllanthi (Prokaryotes > Bacteria > Actinomycetota > Nonomuraea)
Genes are placed on KEGG's reference pathway by orthology. The organism may not use every step.
Class: Metabolism > Lipid metabolism

## Reactions
* 1-Acyl-sn-glycerol 3-phosphate => Phosphatidate. Phosphatidate + CoA <=> 1-Acyl-sn-glycerol 3-phosphate + Acyl-CoA (R02241, EC 2.3.1.51). Catalysed by 1-acyl-sn-glycerol-3-phosphate acyltransferase: GBF35_17700, GBF35_31710, GBF35_42510.
* 1,2-Diacyl-sn-glycerol => Triacylglycerol. Triacylglycerol + CoA <=> 1,2-Diacyl-sn-glycerol + Acyl-CoA (R02251, EC 2.3.1.20). Catalysed by wax synthase / diacylglycerol O-acyltransferase: GBF35_27935.
* sn-Glycerol 3-phosphate => Glycerol. sn-Glycerol 3-phosphate + H2O <=> Glycerol + Orthophosphate (R00841, EC 3.1.3.21). Catalysed by glycerol-1-phosphatase: GBF35_33245.
* Glycerol => sn-Glycerol 3-phosphate. ATP + Glycerol <=> ADP + sn-Glycerol 3-phosphate (R00847, EC 2.7.1.30). Catalysed by glycerol kinase: glpK (GBF35_08810), GBF35_12905, glpK (GBF35_17840), glpK (GBF35_37680).
* Acyl phosphate + sn-Glycerol 3-phosphate => 1-Acyl-sn-glycerol 3-phosphate. Acyl phosphate + sn-Glycerol 3-phosphate <=> 1-Acyl-sn-glycerol 3-phosphate + Orthophosphate (R12241, EC 2.3.1.275). Catalysed by acyl phosphate:glycerol-3-phosphate acyltransferase: GBF35_17610.
* 1,2-Diacyl-sn-glycerol => Phosphatidate. ATP + 1,2-Diacyl-sn-glycerol <=> ADP + Phosphatidate (R02240, EC 2.7.1.107). Catalysed by diacylglycerol kinase (ATP): GBF35_32050.
* Digalactosyl-diacylglycerol => 1,2-Diacyl-3-beta-D-galactosyl-sn-glycerol. Digalactosyl-diacylglycerol + H2O <=> 1,2-Diacyl-3-beta-D-galactosyl-sn-glycerol + D-Galactose (R04470, EC 3.2.1.22). Catalysed by alpha-galactosidase: GBF35_03640, GBF35_28845, GBF35_29035, GBF35_30970, GBF35_32005, GBF35_34275, GBF35_34300, GBF35_48940.
* Glycerone => Glycerone phosphate. Phosphoenolpyruvate + Glycerone <=> Pyruvate + Glycerone phosphate (R01012, EC 2.7.1.121). Catalysed by phosphoenolpyruvate---glycerone phosphotransferase subunit DhaK: dhaK (GBF35_19070); phosphoenolpyruvate---glycerone phosphotransferase subunit DhaL: dhaL (GBF35_19065); phosphoenolpyruvate---glycerone phosphotransferase subunit DhaM: GBF35_19060.
* D-Glyceraldehyde <=> D-Glycerate. D-Glyceraldehyde + NAD+ + H2O <=> D-Glycerate + NADH + H+ (R01752, EC 1.2.1.3). Catalysed by aldehyde dehydrogenase (NAD+): GBF35_03425, GBF35_07645, GBF35_28385, GBF35_39245, GBF35_42310, GBF35_46515.
* D-Glycerate => 2-Phospho-D-glycerate. D-Glycerate + ATP <=> 2-Phospho-D-glycerate + ADP (R08572, EC 2.7.1.165). Catalysed by glycerate 2-kinase: GBF35_17905.
* Glycerol <=> D-Glyceraldehyde. Glycerol + NADP+ <=> D-Glyceraldehyde + NADPH + H+ (R01041, EC 1.1.1.2). Catalysed by alcohol dehydrogenase (NADP+): GBF35_24440.
* Acyl-[acyl-carrier protein] => Acyl phosphate. Acyl-[acyl-carrier protein] + Orthophosphate <=> Acyl phosphate + Acyl-carrier protein (R12240, EC 2.3.1.274). Catalysed by phosphate acyltransferase: GBF35_17620, plsX (GBF35_47920).
